L-homocysteine biosynthesis in Polynucleobacter wuianus

Class: Amino-acid biosynthesis. Proteins placed by automatic annotation (unreviewed entries).

Sub-pathway: L-homocysteine from S-adenosyl-L-homocysteine
Step 1 of 1: adenosylhomocysteinase (EC 3.13.2.1). Genes: ahcY (A8O14_11120, A0A191UHV0)
  S-adenosyl-L-homocysteine + H2O = L-homocysteine + adenosine [RHEA:21708]
